Organism: Sorghum bicolor
Source: MapMan bin assignment (PLAZA 5.0)

Genes assigned to this bin (1):
- LOC110431724 (ABC transporter I family member 6, chloroplastic)

MapMan bin: Coenzyme metabolism > iron-sulfur cluster assembly machinery > plastidial SUF system > assembly phase > SUF-BCD scaffold complex > component SUF-C
Identifier: 7.11.1.1.1.2
Parent bin: Coenzyme metabolism > iron-sulfur cluster assembly machinery > plastidial SUF system > assembly phase > SUF-BCD scaffold complex
